Menaquinone biosynthesis in Butyricimonas faecalis H184

Genome GCF_003991565.1 (Bacteroidota); 8 of 12 orthologous groups present.

- MenF, Isochorismate synthase (COG1169; EC 5.4.4.2): D8S85_RS12710 (WP_127075174.1, 380 aa)
- MenD, 2-succinyl-5-enolpyruvyl-6-hydroxy-3-cyclohexene-1-carboxylate synthase (COG1165; EC 2.2.1.9): D8S85_RS12715 (WP_127075176.1, 566 aa)
- MenH, 2-succinyl-6-hydroxy-2,4-cyclohexadiene-1-carboxylate synthase (COG0596; EC 4.2.99.20): D8S85_RS18100 (WP_106481716.1, 258 aa)
- MenE/FadK, O-succinylbenzoic acid-CoA ligase (COG0318; EC 6.2.1.26): D8S85_RS00190 (WP_127074653.1, 2062 aa), D8S85_RS10775 (WP_106480713.1, 495 aa), D8S85_RS12750 (WP_106480998.1, 343 aa)
- MenB, 1,4-dihydroxy-2-naphthoyl-CoA synthase (COG0447; EC 4.1.3.36): D8S85_RS12740 (WP_106480996.1, 273 aa)
- FadM, 1,4-dihydroxy-2-naphthoyl-CoA hydrolase (COG0824; EC 3.1.2.28): D8S85_RS17655 (WP_106481627.1, 145 aa)
- MenA, 1,4-dihydroxy-2-naphthoate polyprenyltransferase (COG1575; EC 2.5.1.74): D8S85_RS05140 (WP_106479869.1, 299 aa)
- MtnN, Futalosine hydrolase (COG0775; EC 3.2.2.26): D8S85_RS08565 (WP_106625040.1, 256 aa), D8S85_RS19055 (WP_127075539.1, 231 aa)
Not found in this genome: MenC (COG1441), MqnA (COG1427), Add (COG1816), MqnD (COG2107)
